Glycerol degradation via glycerol kinase pathway in Lachnospira multipara

Class: Polyol metabolism. Proteins placed by automatic annotation (unreviewed entries).

Sub-pathway: sn-glycerol 3-phosphate from glycerol
Step 1 of 1: glycerol kinase (EC 2.7.1.30). Genes: glpK (SAMN05216537_11431, A0A1H5W7I8)
  glycerol + ATP = sn-glycerol 3-phosphate + ADP + H(+) [RHEA:21644]
